Organism: Streptomyces sporangiiformans. Proteins placed by automatic annotation (unreviewed entries).

Sub-pathway: malonyl-CoA from acetyl-CoA
Step 1 of 1: acetyl-CoA carboxytransferase (EC 2.1.3.15). Genes: FGD71_046830 (A0A505CYQ2)
  N(6)-carboxybiotinyl-L-lysyl-[protein] + acetyl-CoA = N(6)-biotinyl-L-lysyl-[protein] + malonyl-CoA [RHEA:54728]

Pathway: malonyl-CoA biosynthesis (lipid metabolism) in Streptomyces sporangiiformans.
